Lipopolysaccharide biosynthesis in Rhabdonatronobacter sediminivivens

Class: Bacterial outer membrane biogenesis. Proteins placed by automatic annotation (unreviewed entries).

Member: 3-deoxy-8-phosphooctulonate synthase (EC 2.5.1.55). Genes: kdsA (HUK65_14850, A0A7Z0I1K2)
  D-arabinose 5-phosphate + phosphoenolpyruvate + H2O = 3-deoxy-alpha-D-manno-2-octulosonate-8-phosphate + phosphate [RHEA:14053]
